A KEGG organism pathway
Organism: Mycobacterium haemophilum (Prokaryotes > Bacteria > Actinomycetota > Mycobacterium)
Genes are placed on KEGG's reference pathway by orthology. The organism may not use every step.

Reaction sequence 1:
1) Acetyl-CoA <=> Acetyl phosphate. Acetyl-CoA + Orthophosphate <=> CoA + Acetyl phosphate (R00230, EC 2.3.1.8). Catalysed by phosphate acetyltransferase: B586_00340.
2) Acetyl phosphate <=> Acetate. ATP + Acetate <=> ADP + Acetyl phosphate (R00315, EC 2.7.2.1). Catalysed by acetate kinase: B586_00335.

Further reactions:
* L-Cysteate => Taurine. L-Cysteate <=> Taurine + CO2 (R01682, EC 4.1.1.15). Catalysed by glutamate decarboxylase: B586_18250.
* L-Glutamate => 2-Oxoglutarate. L-Glutamate + NAD+ + H2O <=> 2-Oxoglutarate + Ammonia + NADH + H+ (R00243, EC 1.4.1.2). Catalysed by glutamate dehydrogenase: B586_08750.
* Taurine => 5-L-Glutamyl-taurine. (5-L-Glutamyl)-peptide + Taurine <=> Peptide + 5-L-Glutamyl-taurine (R01687, EC 2.3.2.2). Catalysed by gamma-glutamyltranspeptidase / glutathione hydrolase: B586_05195.
* L-Alanine <=> Pyruvate. L-Alanine + NAD+ + H2O <=> Pyruvate + Ammonia + NADH + H+ (R00396, EC 1.4.1.1). Catalysed by alanine dehydrogenase: B586_14935.
* 3-Sulfino-L-alanine => Hypotaurine. 3-Sulfino-L-alanine <=> Hypotaurine + CO2 (R02466, EC 4.1.1.15). Catalysed by glutamate decarboxylase: B586_18250.

Compounds on the reference map, across all species:
Pyruvate; Acetyl-CoA; L-Glutamate; 2-Oxoglutarate; Acetate; L-Alanine; Acetaldehyde; Sulfite; L-Cysteine; Acetyl phosphate; Taurine; L-Cysteate; Hypotaurine; Sulfoacetaldehyde; 3-Sulfino-L-alanine; Cysteamine; Taurocyamine; N-Phosphotaurocyamine; Taurocholate; 2-Hydroxyethanesulfonate; 5-L-Glutamyl-taurine; Aminoacetaldehyde; Sulfoacetate; Sulfoacetyl-CoA

The pathway described above: Taurine and hypotaurine metabolism - Mycobacterium haemophilum
KEGG pathway mhad00430
Class: Metabolism > Metabolism of other amino acids

Modules complete in this genome:
* Phosphate acetyltransferase-acetate kinase pathway, acetyl-CoA => acetate (M00579)

Related pathways:
* Cysteine and methionine metabolism; Cyanoamino acid metabolism; Glutathione metabolism; Pyruvate metabolism; Sulfur metabolism
